One subsystem of EMBL GEMs Chryseobacterium wanjuense DSM 17724, a genome-scale metabolic model of Chryseobacterium wanjuense DSM 17724: 14 reactions and 16 genes.
The model file names no subsystems; reactions are grouped by the subsystem or pathway that their identifiers have in BiGG, VMH, KEGG or MetaCyc, so a group may be only a fragment of its pathway.

1. Oxoglutarate dehydrogenase (dihydrolipoamide S-succinyltransferase), EC 2.3.1.61
   CoA + S Succinyldihydrolipoamide => Succinyl-CoA + Dihydrolipoamide  (cytosol)
   Genes: WP_089791044.1 or WP_089791054.1

2. Succinyl-CoA synthetase (ADP-forming), EC 6.2.1.5
   ATP + CoA + Succinate <=> ADP + Phosphate + Succinyl-CoA  (cytosol)
   Genes: WP_089790045.1 and WP_089790350.1

3. Fumarate reductase, EC 1.3.99.1
   2-Demethylmenaquinol 8 + Fumarate => 2-Demethylmenaquinone 8 + Succinate  (cytosol)

4. Fumarase, EC 4.2.1.2
   Fumarate + H2O <=> L-Malate  (cytosol)
   Genes: WP_089794338.1 or WP_089794340.1

5. Malate dehydrogenase, EC 1.1.1.37
   L-Malate + NAD+ <=> H+ + NADH + Oxaloacetate  (cytosol)
   Genes: WP_089790390.1 or WP_089792406.1

6. Citrate synthase, EC 2.3.3.3
   Acetyl-CoA + H2O + Oxaloacetate => Citrate + CoA + H+  (cytosol)
   Genes: WP_089793248.1

7. Aconitase, EC 4.2.1.3
   Citrate <=> Isocitrate  (cytosol)
   Genes: WP_089794482.1 or WP_089794484.1

8. Aconitase (half-reaction B, Isocitrate hydro-lyase), EC 4.2.1.3
   Cis-Aconitate + H2O <=> Isocitrate  (cytosol)
   Genes: WP_089794484.1

9. Isocitrate dehydrogenase (NADP), EC 1.1.1.42
   Isocitrate + NADP+ <=> 2-Oxoglutarate + CO2 + NADPH  (cytosol)
   Genes: WP_089790873.1

10. 2-Oxogluterate dehydrogenase, EC 2.3.1.61
   2-Oxoglutarate + CoA + NAD+ => CO2 + NADH + Succinyl-CoA  (cytosol)
   Genes: WP_089791002.1 and WP_089791043.1 and WP_089791044.1

11. 2 oxoglutarate decarboxylase, EC 4.1.1.71
   2-Oxoglutarate + H+ => CO2 + Succinic semialdehyde  (cytosol)
   Genes: WP_089794233.1

12. Aconitase (half-reaction A, Citrate hydro-lyase), EC 4.2.1.3
   Citrate <=> Cis-Aconitate + H2O  (cytosol)
   Genes: WP_089794484.1

13. Malate dehydrogenase (ubiquinone 8 as acceptor)
   L-Malate + Ubiquinone-8 => Oxaloacetate + Ubiquinol-8  (cytosol)
   Genes: WP_089795900.1

14. Malate dehydrogenase (menaquinone 8 as acceptor)
   L-Malate + Menaquinone 8 => Menaquinol 8 + Oxaloacetate  (cytosol)
   Genes: WP_089795900.1

Subsystem: Citric Acid Cycle